One subsystem of KBase model GCF_000153165.2, a genome-scale metabolic model of Maribacter sp. HTCC2170: 5 reactions and 3 genes.
The model file names no subsystems; reactions are grouped by the subsystem or pathway that their identifiers have in BiGG, VMH, KEGG or MetaCyc, so a group may be only a fragment of its pathway.

reaction | equation | compartment | EC | gene rule | PMID
Undecaprenyl-diphosphate phosphohydrolase | H2O + Bactoprenyl diphosphate → Phosphate + 2 H+ + Undecaprenylphosphate | cytosol | 3.6.1.27 | FB2170_RS08820 | -
UDPMurAc(oyl-L-Ala-D-gamma-Glu-L-Lys-D-Ala-D-Ala):undecaprenyl-phosphate phospho-N-acetylmuramoyl-pentapeptide-transferase | Undecaprenylphosphate + UDPMurAc(oyl-L-Ala-D-gamma-Glu-L-Lys-D-Ala-D-Ala) ⇌ UMP + MurAc(oyl-L-Ala-D-gamma-Glu-L-Lys-D-Ala-D-Ala)-diphospho- undecaprenol | cytosol | 2.7.8.13 | FB2170_RS00835 | -
UDP-N-acetylmuramoyl-L-alanyl-gamma-D-glutamyl-meso-2,6-diaminopimeloyl-D-alanyl-D-alanine:undecaprenyl-phosphate phospho-N-acetylmuramoyl-pentapeptide-transferase | Undecaprenylphosphate + UDP-N-acetylmuramoyl-L-alanyl-D-glutamyl-6-carboxy-L-lysyl-D-alanyl- D-alanine ⇌ UMP + Undecaprenyl-diphospho-N-acetylmuramoyl-L-alanyl-D-glutamyl-meso-2-6-diaminopimeloyl-D-alanyl-D-alanine | cytosol | 2.7.8.13 | FB2170_RS00835 | -
UDP-N-acetyl-D-glucosamine:undecaprenyl-diphospho-N-acetylmuramoyl-L-alanyl-gamma-D-glutamyl-meso-2,6-diaminopimeloyl-D-alanyl-D-alanine 4-beta-N-acetylglucosaminlytransferase | UDP-N-acetylglucosamine + Undecaprenyl-diphospho-N-acetylmuramoyl-L-alanyl-D-glutamyl-meso-2-6-diaminopimeloyl-D-alanyl-D-alanine ⇌ UDP + Undecaprenyl-diphospho-N-acetylmuramoyl--N-acetylglucosamine-L-ala-D-glu-meso-2-6-diaminopimeloyl-D-ala-D-ala | cytosol | 2.4.1.227 | FB2170_RS00820 | -
UDP-N-acetyl-D-glucosamine:N-acetyl-alpha-D-muramyl(oyl-L-Ala-gamma-D-Glu-L-Lys-D-Ala-D-Ala)-diphosphoundecaprenol 4-beta-N-acetylglucosaminlytransferase | UDP-N-acetylglucosamine + MurAc(oyl-L-Ala-D-gamma-Glu-L-Lys-D-Ala-D-Ala)-diphospho- undecaprenol ⇌ UDP + Undecaprenyl-diphospho-N-acetylmuramoyl-(N-acetylglucosamine)-L-alanyl-gamma-D-glutamyl-L-lysyl-D-alanyl-D-alanine | cytosol | 2.4.1.227 | FB2170_RS00820 | -

Genes: FB2170_RS00820, FB2170_RS00835, FB2170_RS08820

Subsystem: Peptidoglycan biosynthesis